Cobalamine/B12 biosynthesis in Caproicibacterium amylolyticum LBM18003

Genome GCF_014467055.1 (Clostridia); 5 of 24 orthologous groups present.

- CobK, Precorrin-6x reductase (COG2099; EC 1.3.1.54): H6X83_RS12655 (WP_212506817.1, 250 aa)
  precorrin-6B + NADP(+) = precorrin-6A + NADPH + 2 H(+)
- CobL, Precorrin-6B methylase 1 (COG2241; EC 2.1.1.132): H6X83_RS14055 (WP_212507078.1, 404 aa)
  precorrin-6B + 2 S-adenosyl-L-methionine = precorrin-8X + 2 S-adenosyl-L-homocysteine + CO2 + 3 H(+)
- CobL, Precorrin-6B methylase 2 (COG2242; EC 2.1.1.132): H6X83_RS14055 (WP_212507078.1, 404 aa)
  precorrin-6B + 2 S-adenosyl-L-methionine = precorrin-8X + 2 S-adenosyl-L-homocysteine + CO2 + 3 H(+)
- CobB, Cobyrinic acid a,c-diamide synthase (COG1797; EC 6.3.5.9;EC6.3.5.11): H6X83_RS12660 (WP_212506818.1, 435 aa)
  hydrogenobyrinate + 2 L-glutamine + 2 ATP + 2 H2O = hydrogenobyrinate a,c-diamide + 2 L-glutamate + 2 ADP + 2 phosphate + 2 H(+); cob(II)yrinate + 2 L-glutamine + 2 ATP + 2 H2O = cob(II)yrinate a,c diamide + 2 L-glutamate + 2 ADP + 2 phosphate + 2 H(+)
- BtuR, ATP:corrinoid adenosyltransferase (COG2109; EC 2.5.1.17): H6X83_RS11245 (WP_212506572.1, 172 aa)
  (1) 2 cob(II)alamin + reduced [electron-transfer flavoprotein] + 2 ATP = 2 adenosylcob(III)alamin + 2 triphosphate + oxidized [electron-transfer flavoprotein] + 3 H(+). (2) 2 cob(II)yrinate a,c diamide + reduced [electron-transfer flavoprotein] + 2 ATP = 2 adenosylcob(III)yrinate a,c-diamide + 2 triphosphate + oxidized [electron-transfer flavoprotein] + 3 H(+)
Not found in this genome: CysG (COG0007), CobF (COG2243), CobJ (COG1010), CobM (COG2875), CobH (COG2082), CobN (COG1429), CobT2 (COG4547), PduO (COG2096), CobQ (COG1492), CbiB (COG1270), CobY (COG2266), CobU (COG2087), CobS (COG0368), CbiK (COG4822), SirB (COG2138), CbiG (COG2073), CbiD (COG1903), CobT (COG2038), CbiZ (COG1865)
